Proline degradation in Steroidobacter denitrificans DSM 18526

Genome GCF_001579945.1 (Gammaproteobacteria); 2 of 2 orthologous groups present.

- AdhE, Succinate-semialdehyde dehydrogenase (COG1012; EC 1.2.1.16): ACG33_RS03475 (WP_066918715.1, 485 aa), ACG33_RS03585 (WP_066918758.1, 490 aa), ACG33_RS08140 (WP_083537220.1, 548 aa), ACG33_RS08665 (WP_066920411.1, 524 aa), ACG33_RS11730 (WP_066921410.1, 476 aa), ACG33_RS12920 (WP_066921795.1, 478 aa)
  (1) succinate semialdehyde + NADP(+) + H2O = succinate + NADPH + 2 H(+). (2) succinate semialdehyde + NAD(+) + H2O = succinate + NADH + 2 H(+)
- PutA, Proline dehydrogenase (COG0506; EC 1.5.5.2): ACG33_RS11175 (WP_237392613.1, 1039 aa)
  L-proline + a quinone = (S)-1-pyrroline-5-carboxylate + a quinol + H(+)
